Pathway: Butanoate metabolism - Oceaniradius stylonematis
KEGG pathway ost00650
Organism: Oceaniradius stylonematis (Prokaryotes > Bacteria > Alphaproteobacteria > Oceaniradius)
The steps and any description are KEGG's general ones. This genome's genes are matched to them by orthology.
Class: Metabolism > Carbohydrate metabolism

GABA (gamma-Aminobutyrate) shunt (module M00027, partly present):
1. L-Glutamate => 4-Aminobutanoate. Reaction R00261. No gene is listed for this step.
2. 4-Aminobutanoate <=> Succinate semialdehyde. 4-Aminobutanoate + 2-Oxoglutarate <=> Succinate semialdehyde + L-Glutamate (R01648, EC 2.6.1.19). Catalysed by 4-aminobutyrate aminotransferase: ABWH87_10380. Alternatively: 4-Aminobutanoate + Pyruvate <=> Succinate semialdehyde + L-Alanine (R10178, EC 2.6.1.96). Catalysed by 4-aminobutyrate---pyruvate transaminase: ABWH87_02855, ABWH87_09815.
3. Succinate semialdehyde => Succinate. Succinate semialdehyde + NAD+ + H2O <=> Succinate + NADH + H+ (R00713, EC 1.2.1.16). Catalysed by succinate-semialdehyde dehydrogenase / glutarate-semialdehyde dehydrogenase: ABWH87_09805, ABWH87_10375. Alternatively: Succinate semialdehyde + NADP+ + H2O <=> Succinate + NADPH + H+ (R00714, EC 1.2.1.16, 1.2.1.79). Catalysed by succinate-semialdehyde dehydrogenase / glutarate-semialdehyde dehydrogenase: ABWH87_09805, ABWH87_10375.

Ketone body biosynthesis, acetyl-CoA => acetoacetate/3-hydroxybutyrate/acetone (module M00088, partly present):
1. Acetyl-CoA <=> Acetoacetyl-CoA. 2 Acetyl-CoA <=> CoA + Acetoacetyl-CoA (R00238, EC 2.3.1.9). Catalysed by acetyl-CoA C-acetyltransferase: ABWH87_00425, ABWH87_01270, ABWH87_03035, ABWH87_15735, ABWH87_16435.
2. Acetoacetyl-CoA + Acetyl-CoA => (S)-3-Hydroxy-3-methylglutaryl-CoA. Reaction R01978. No gene is listed for this step.
3. (S)-3-Hydroxy-3-methylglutaryl-CoA => Acetoacetate + Acetyl-CoA. (S)-3-Hydroxy-3-methylglutaryl-CoA <=> Acetyl-CoA + Acetoacetate (R01360, EC 4.1.3.4). Catalysed by hydroxymethylglutaryl-CoA lyase: ABWH87_10355.
4. Acetoacetate <=> (R)-3-Hydroxybutanoate. (R)-3-Hydroxybutanoate + NAD+ <=> Acetoacetate + NADH + H+ (R01361, EC 1.1.1.30). Catalysed by 3-hydroxybutyrate dehydrogenase: ABWH87_17400.
5. From the product of step 3: Acetoacetate => Acetone. Reaction R01366. No gene is listed for this step.

Further reactions:
  Acetoacetate => Acetoacetyl-CoA. ATP + Acetoacetate + CoA <=> AMP + Diphosphate + Acetoacetyl-CoA (R01357, EC 6.2.1.16). Catalysed by acetoacetyl-CoA synthetase: ABWH87_00890.
  Succinate <=> Fumarate. Quinone + Succinate <=> Hydroquinone + Fumarate (R02164, EC 1.3.5.1). Catalysed by succinate dehydrogenase flavoprotein subunit: sdhA (ABWH87_17040); succinate dehydrogenase iron-sulfur subunit: ABWH87_17030; succinate dehydrogenase cytochrome b subunit: sdhC (ABWH87_17050); succinate dehydrogenase membrane anchor subunit: sdhD (ABWH87_17045).
  (R)-Malate <=> Pyruvate. (R)-Malate + NAD+ <=> Pyruvate + CO2 + NADH + H+ (R00215, EC 1.1.1.83). Catalysed by tartrate dehydrogenase/decarboxylase / D-malate dehydrogenase: ABWH87_04075.
  Pyruvate => (S)-2-Acetolactate. (S)-2-Acetolactate + CO2 <=> 2 Pyruvate (R00226, EC 2.2.1.6). Catalysed by acetolactate synthase I/II/III large subunit: ABWH87_01750, ABWH87_11955; acetolactate synthase I/III small subunit: ilvN (ABWH87_11945).
  Crotonoyl-CoA <=> (S)-3-Hydroxybutanoyl-CoA. (S)-3-Hydroxybutanoyl-CoA <=> Crotonoyl-CoA + H2O (R03026, EC 4.2.1.17). Catalysed by enoyl-CoA hydratase: ABWH87_02290; 3-hydroxyacyl-CoA dehydrogenase / enoyl-CoA hydratase / 3-hydroxybutyryl-CoA epimerase: ABWH87_00420.
  (S)-3-Hydroxybutanoyl-CoA <=> Acetoacetyl-CoA. (S)-3-Hydroxybutanoyl-CoA + NAD+ <=> Acetoacetyl-CoA + NADH + H+ (R01975, EC 1.1.1.35). Catalysed by 3-hydroxyacyl-CoA dehydrogenase / enoyl-CoA hydratase / 3-hydroxybutyryl-CoA epimerase: ABWH87_00420; 3-hydroxyacyl-CoA dehydrogenase: ABWH87_10245, ABWH87_13170.
  (S)-3-Hydroxybutanoyl-CoA <=> Acetoacetyl-CoA. (S)-3-Hydroxybutanoyl-CoA + NADP+ <=> Acetoacetyl-CoA + NADPH + H+ (R01976, EC 1.1.1.157). Catalysed by 3-hydroxybutyryl-CoA dehydrogenase: ABWH87_15685.
  (S)-3-Hydroxybutanoyl-CoA <=> (R)-3-Hydroxybutanoyl-CoA (R03276, EC 5.1.2.3). Catalysed by 3-hydroxyacyl-CoA dehydrogenase / enoyl-CoA hydratase / 3-hydroxybutyryl-CoA epimerase: ABWH87_00420.
  (R)-3-Hydroxybutanoyl-CoA <=> Acetoacetyl-CoA. (R)-3-Hydroxybutanoyl-CoA + NADP+ <=> Acetoacetyl-CoA + NADPH + H+ (R01977, EC 1.1.1.36). Catalysed by acetoacetyl-CoA reductase: phbB (ABWH87_15740).
  (R)-3-Hydroxybutanoyl-CoA <=> Poly-beta-hydroxybutyrate. n (R)-3-Hydroxybutanoyl-CoA <=> Poly-beta-hydroxybutyrate + n CoA (R04254, EC 2.3.1.304). Catalysed by poly[(R)-3-hydroxyalkanoate] polymerase subunit PhaC: phaC (ABWH87_08350), ABWH87_13320.
  Poly-beta-hydroxybutyrate <=> (R)-3-((R)-3-Hydroxybutanoyloxy)butanoate. Poly-beta-hydroxybutyrate + H2O <=> Poly[(R)-3-hydroxybutanoate]x + (R)-3-((R)-3-Hydroxybutanoyloxy)butanoate (R05118, EC 3.1.1.75). Catalysed by poly(3-hydroxybutyrate) depolymerase: phaZ (ABWH87_01565).
  Maleic acid <=> Fumarate (R01087, EC 5.2.1.1). Catalysed by maleate isomerase: ABWH87_11930.
